Organism: Malikia spinosa. Proteins placed by automatic annotation (unreviewed entries).

Sub-pathway: L-homoserine from L-aspartate
Step 1 of 3: aspartate kinase (EC 2.7.2.4). Genes: C6P61_05125 (A0A2S9KGW1)
  L-aspartate + ATP = 4-phospho-L-aspartate + ADP [RHEA:23776]
Step 2 of 3: aspartate-semialdehyde dehydrogenase (EC 1.2.1.11). Genes: asd (C6P61_05370, A0A2S9KH30)
  L-aspartate 4-semialdehyde + phosphate + NADP(+) = 4-phospho-L-aspartate + NADPH + H(+) [RHEA:24284]

Sub-pathway: O-succinyl-L-homoserine from L-homoserine
Step 1 of 1: homoserine O-succinyltransferase (EC 2.3.1.46). Genes: metXS (C6P61_04590, A0A2S9KH38)
  L-homoserine + succinyl-CoA = O-succinyl-L-homoserine + CoA [RHEA:22008]

Sub-pathway: L-homocysteine from O-succinyl-L-homoserine
Step 1 of 1. Genes: metZ (C6P61_12555, A0A2S9KCS1)
  O-succinyl-L-homoserine + hydrogen sulfide = L-homocysteine + succinate [RHEA:27826]

Sub-pathway: L-methionine from L-homocysteine (MetH route)
Step 1 of 1: methionine synthase (EC 2.1.1.13). Genes: C6P61_10650 (A0A2S9KDJ2)
  (6S)-5-methyl-5,6,7,8-tetrahydrofolate + L-homocysteine = (6S)-5,6,7,8-tetrahydrofolate + L-methionine [RHEA:11172]

Not placed at a step:
Other members. Genes: C6P61_05565 (A0A2S9KGJ9)

Pathway: L-methionine biosynthesis via de novo pathway (amino-acid biosynthesis) in Malikia spinosa.
